UMP biosynthesis via salvage pathway in Andreprevotia lacus DSM 23236

Class: Pyrimidine metabolism. Proteins placed by automatic annotation (unreviewed entries).

Sub-pathway: UMP from uracil
Step 1 of 1: uracil phosphoribosyltransferase (EC 2.4.2.9). Genes: upp (SAMN02745857_00291, A0A1W1WZ05)
  UMP + diphosphate = 5-phospho-alpha-D-ribose 1-diphosphate + uracil [RHEA:13017]
